poly-hydroxy fatty acids biosynthesis

Organism: Zea mays M37W
Source: MaizeGDB_E2P2_M37W E2P2 pathway table (computationally predicted pathway/genome database)

Steps:
1. α-linolenate + NADPH + dioxygen + H+ => (9Z,12Z)-15,16-epoxyoctadeca-9,12-dienoate + NADP+ + H2O (EC 1.14.13; RXN-12139)
   no enzyme is linked to this step in the database
2. (9Z,12Z)-15,16-epoxyoctadeca-9,12-dienoate + H2O => (9Z,12Z)-15,16-dihydroxyoctadeca-9,12-dienoate (EC 3.3.2.10; RXN-12140)
   no enzyme is linked to this step in the database
3. α-linolenate + dioxygen + NADPH + H+ => (12Z,15Z)-9,10-epoxyoctadeca-12,15-dienoate + NADP+ + H2O (EC 1.14.13; RXN-12137)
   no enzyme is linked to this step in the database
4. (12Z,15Z)-9,10-epoxyoctadeca-12,15-dienoate + H2O => (12Z,15Z)-9,10-dihydroxyoctadeca-12,15-dienoate (EC 3.3.2.10; RXN-12141)
   no enzyme is linked to this step in the database
5. α-linolenate + dioxygen + NADPH + H+ => (9Z,15Z)-12,13-epoxy-octadeca-9,15-dienoate + NADP+ + H2O (EC 1.14.13; RXN-12138)
   no enzyme is linked to this step in the database
6. (9Z,15Z)-12,13-epoxy-octadeca-9,15-dienoate + H2O => (9Z,15Z)-12,13-dihydroxyoctadeca-9,15-dienoate (EC 3.3.2.10; RXN-12142)
   no enzyme is linked to this step in the database
7. a [glycerolipid]-linoleate + 2 ferrocytochrome b5 + dioxygen + 2 H+ => a [glycerolipid]-vernolate + 2 ferricytochrome b5 + H2O (EC 1.14.18; RXN-9703)
   no enzyme is linked to this step in the database
8. vernolate + NADPH + dioxygen + H+ => 9,10-12,13-diepoxyoctadecanoate + NADP+ + H2O (EC 1.14.13; RXN-12136)
   no enzyme is linked to this step in the database
9. vernolate + H2O => (9Z)-12,13-dihydroxyoctadeca-9-enoate (EC 3.3.2.10; RXN-12134)
   enzyme: soluble epoxide hydrolase, encoded by Zm00032ab013790, Zm00032ab034250, Zm00032ab034260, Zm00032ab046540, Zm00032ab065940, Zm00032ab086670, Zm00032ab131210, Zm00032ab138190, Zm00032ab163000, Zm00032ab163500, Zm00032ab194760, Zm00032ab218520, Zm00032ab218530, Zm00032ab228310, Zm00032ab296380, Zm00032ab413980, Zm00032ab427050
10. (9Z)-12,13-dihydroxyoctadeca-9-enoate + dioxygen + NADPH + H+ => (9Z)-12,13,17-trihydroxyoctadeca-9-enoate + NADP+ + H2O (EC 1.14.13; RXN-12135)
   no enzyme is linked to this step in the database
11. oleate + NADPH + dioxygen + H+ => 9,10-epoxystearate + NADP+ + H2O (EC 1.14.13; RXN-12143)
   no enzyme is linked to this step in the database

Genes (17): Zm00032ab013790, Zm00032ab034250, Zm00032ab034260, Zm00032ab046540, Zm00032ab065940, Zm00032ab086670, Zm00032ab131210, Zm00032ab138190, Zm00032ab163000, Zm00032ab163500, Zm00032ab194760, Zm00032ab218520, Zm00032ab218530, Zm00032ab228310, Zm00032ab296380, Zm00032ab413980, Zm00032ab427050

Identifier: PWY-6710
Synonyms: free fatty acid epoxidation via a P450
Pathway class: Hydroxylated Fatty Acid Biosynthesis
Linked pathways: 9,10-epoxystearate -> cutin biosynthesis
Evidence in the reference record: experimental
References: PMID 19120447

Summary (from the reference record of this pathway):
An Arabidopsis cytochrome P450, CYP77A4, was shown to catalyze expoxidation of free fatty acids, the first one of its kind characterized in plants [PMID 19120447]. The epoxides can be further metabolized by epoxide hydrolases and fatty acid hydroxylases to diols and poly-hydroxy fatty acids. Some of the derived metabolites are cutin monomers, i.e. 18-hydroxy-9,10-epoxystearate (see cutin biosynthesis), some others have antifungal properties possibly involved in plant defense, i.e. 12,13,17-trihydroxyoctadeca-9-enoate.
